PEQU_30955 targets
Phalaenopsis equestris, PlantRegMap

Genes with the motif in their promoter (324):
PEQU_00062, PEQU_00275, PEQU_00301, PEQU_00310, PEQU_00339, PEQU_00362, PEQU_00369, PEQU_00400, PEQU_00427, PEQU_00428, PEQU_00477, PEQU_00510, PEQU_00660, PEQU_00796, PEQU_01029, PEQU_01147, PEQU_01289, PEQU_01358, PEQU_01528, PEQU_01606, PEQU_01645, PEQU_01724, PEQU_01800, PEQU_02042, PEQU_02091,
PEQU_02359, PEQU_02496, PEQU_02502, PEQU_02510, PEQU_02658, PEQU_02771, PEQU_02903, PEQU_02932, PEQU_03075, PEQU_03121, PEQU_03134, PEQU_03188, PEQU_03402, PEQU_03651, PEQU_03785, PEQU_03936, PEQU_04023, PEQU_04221, PEQU_04222, PEQU_04353, PEQU_04516, PEQU_04648, PEQU_04747, PEQU_04751, PEQU_04802,
PEQU_04848, PEQU_05080, PEQU_05151, PEQU_05234, PEQU_05352, PEQU_05445, PEQU_05455, PEQU_05462, PEQU_05512, PEQU_05713, PEQU_05829, PEQU_05997, PEQU_06176, PEQU_06206, PEQU_06220, PEQU_06238, PEQU_06287, PEQU_06476, PEQU_07048, PEQU_07162, PEQU_07239, PEQU_07351, PEQU_07506, PEQU_07570, PEQU_07641,
PEQU_07858, PEQU_07982, PEQU_08161, PEQU_08307, PEQU_08380, PEQU_08408, PEQU_08460, PEQU_08481, PEQU_08482, PEQU_08585, PEQU_08754, PEQU_08807, PEQU_08819, PEQU_08824, PEQU_09023, PEQU_09066, PEQU_09136, PEQU_09242, PEQU_09322, PEQU_09408, PEQU_09412, PEQU_09452, PEQU_09639, PEQU_09784, PEQU_10088,
PEQU_10163, PEQU_10374, PEQU_10376, PEQU_10380, PEQU_10560, PEQU_10699, PEQU_10750, PEQU_10858, PEQU_10865, PEQU_10886, PEQU_11014, PEQU_11035, PEQU_11059, PEQU_11106, PEQU_11168, PEQU_11191, PEQU_11214, PEQU_11318, PEQU_11355, PEQU_11476, PEQU_11680, PEQU_11790, PEQU_11817, PEQU_11965, PEQU_11986,
PEQU_12103, PEQU_12148, PEQU_12215, PEQU_12259, PEQU_12526, PEQU_12920, PEQU_12975, PEQU_13021, PEQU_13115, PEQU_13126, PEQU_13196, PEQU_13214, PEQU_13324, PEQU_13438, PEQU_13570, PEQU_13621, PEQU_13659, PEQU_13707, PEQU_13751, PEQU_13785, PEQU_13821, PEQU_13822, PEQU_13969, PEQU_14183, PEQU_14223,
PEQU_14296, PEQU_14376, PEQU_14389, PEQU_14454, PEQU_14583, PEQU_14592, PEQU_14839, PEQU_14847, PEQU_14885, PEQU_14937, PEQU_14952, PEQU_15066, PEQU_15187, PEQU_15428, PEQU_15579, PEQU_15837, PEQU_15915, PEQU_16017, PEQU_16023, PEQU_16213, PEQU_16289, PEQU_16397, PEQU_16403, PEQU_16410, PEQU_16473,
PEQU_16487, PEQU_16844, PEQU_16846, PEQU_16988, PEQU_17021, PEQU_17194, PEQU_17201, PEQU_17298, PEQU_17325, PEQU_17466, PEQU_17508, PEQU_17607, PEQU_17845, PEQU_18006, PEQU_18260, PEQU_18262, PEQU_18314, PEQU_18396, PEQU_18513, PEQU_18521, PEQU_18746, PEQU_18789, PEQU_18940, PEQU_18966, PEQU_19020,
PEQU_19032, PEQU_19322, PEQU_19427, PEQU_19569, PEQU_19612, PEQU_19798, PEQU_19831, PEQU_19834, PEQU_19845, PEQU_19916, PEQU_20015, PEQU_20021, PEQU_20753, PEQU_20819, PEQU_21171, PEQU_21192, PEQU_21260, PEQU_21401, PEQU_21426, PEQU_21427, PEQU_21435, PEQU_21447, PEQU_21650, PEQU_21855, PEQU_21861,
PEQU_21902, PEQU_21929, PEQU_22453, PEQU_22551, PEQU_22740, PEQU_22861, PEQU_23064, PEQU_23250, PEQU_23548, PEQU_23553, PEQU_23871, PEQU_23969, PEQU_24103, PEQU_24963, PEQU_25049, PEQU_25343, PEQU_25710, PEQU_25831, PEQU_26096, PEQU_26198, PEQU_26261, PEQU_26620, PEQU_26798, PEQU_26845, PEQU_27350,
PEQU_27406, PEQU_27611, PEQU_27938, PEQU_28080, PEQU_28157, PEQU_28160, PEQU_28488, PEQU_28666, PEQU_28691, PEQU_28750, PEQU_28888, PEQU_28951, PEQU_28982, PEQU_29259, PEQU_29292, PEQU_29465, PEQU_29485, PEQU_29534, PEQU_29548, PEQU_29641, PEQU_29763, PEQU_30029, PEQU_30341, PEQU_30449, PEQU_31296,
PEQU_31354, PEQU_31501, PEQU_31521, PEQU_31699, PEQU_32120, PEQU_32439, PEQU_32615, PEQU_33048, PEQU_33360, PEQU_33639, PEQU_33670, PEQU_33804, PEQU_34221, PEQU_34361, PEQU_34553, PEQU_34614, PEQU_34709, PEQU_34773, PEQU_34789, PEQU_34879, PEQU_35974, PEQU_36539, PEQU_36823, PEQU_37036, PEQU_37121,
PEQU_37306, PEQU_37486, PEQU_37636, PEQU_37954, PEQU_38763, PEQU_39312, PEQU_39492, PEQU_39605, PEQU_39914, PEQU_39958, PEQU_40023, PEQU_40120, PEQU_40265, PEQU_40323, PEQU_40465, PEQU_40739, PEQU_40859, PEQU_41041, PEQU_41169, PEQU_41201, PEQU_41269, PEQU_41292, PEQU_42087, PEQU_42232
